Gut microbiome atlas model msp_1228: Glycine, serine and threonine metabolism
Organism: unclassified Clostridiales 1 (metagenomic species pangenome msp_1228)
12 reactions.
The model file names no subsystems; reactions are grouped by the subsystem or pathway that their identifiers have in BiGG, VMH, KEGG or MetaCyc, so a group may be only a fragment of its pathway.

reaction | equation | compartment | EC | gene rule | PMID
rxn00337: ATP:L-aspartate 4-phosphotransferase | ATP + L-Aspartate + H+ <=> ADP + 4-Phospho-L-aspartate | cytosol | 2.7.2.4 | - | -
rxn01643: L-Aspartate-4-semialdehyde:NADP+ oxidoreductase (phosphorylating) | NADP + Phosphate + L-Aspartate4-semialdehyde <=> NADPH + 4-Phospho-L-aspartate | cytosol | 1.2.1.11 | - | -
rxn00433: Sarcosine:oxygen oxidoreductase (demethylating) | H2O + O2 + Sarcosine => H2O2 + Glycine + Formaldehyde | cytosol | 1.5.3.1 | - | -
rxn00275: Glycine:2-oxoglutarate aminotransferase | 2-Oxoglutarate + Glycine <=> L-Glutamate + Glyoxalate | cytosol | 2.6.1.4 | - | -
rxn02914: 3-Phosphoserine:2-oxoglutarate aminotransferase | 2-Oxoglutarate + phosphoserine <=> L-Glutamate + 3-Phosphonooxypyruvate | cytosol | 2.6.1.52 | - | -
rxn01101: 3-Phospho-D-glycerate:NAD+ 2-oxidoreductase | NADH + H+ + 3-Phosphonooxypyruvate => NAD + 3-Phosphoglycerate | cytosol | 1.1.1.95 | - | -
rxn00541: L-Threonine acetaldehyde-lyase | Glycine + Acetaldehyde => L-Threonine | cytosol | 4.1.2.5 | - | -
rxn00692: 5,10-Methylenetetrahydrofolate:glycine hydroxymethyltransferase | H2O + Glycine + 5-10-Methylenetetrahydrofolate <=> L-Serine + Tetrahydrofolate | cytosol | 2.1.2.1 | - | -
rxn00165: L-serine ammonia-lyase | L-Serine => NH3 + Pyruvate | cytosol | 4.2.1.13, 4.3.1.15, 4.3.1.17, 4.3.1.19 | - | -
rxn00742: L-Cystathionine Lysteine-lyase (deaminating) | H2O + Cystathionine <=> NH3 + L-Cysteine + 2-Oxobutyrate | cytosol | 4.4.1.1 | - | -
rxn01069: O-Phospho-L-homoserine phospho-lyase (adding water) | H2O + O-Phospho-L-homoserine => Phosphate + H+ + L-Threonine | cytosol | 4.2.3.1, 4.2.99.2 | - | -
rxn04142: L-Allothreonine acetaldehyde-lyase | L-Allothreonine => Glycine + Acetaldehyde | cytosol | 4.1.2.5 | - | -